1,6-anhydro-N-acetylmuramate degradation in Samsonia erythrinae

Class: Amino-sugar metabolism. Proteins placed by automatic annotation (unreviewed entries).

Member: anhydro-N-acetylmuramic acid kinase (EC 2.7.1.170). Genes: anmK (EDC54_105142, A0A4R3VP12)
  1,6-anhydro-N-acetyl-beta-muramate + ATP + H2O = N-acetyl-D-muramate 6-phosphate + ADP + H(+) [RHEA:24952]
Member: N-acetylmuramic acid 6-phosphate etherase (EC 4.2.1.126). Genes: murQ (EDC54_111111, A0A4V2VSZ2)
  N-acetyl-D-muramate 6-phosphate + H2O = N-acetyl-D-glucosamine 6-phosphate + (R)-lactate [RHEA:26410]
